A KEGG organism pathway
Organism: Ruania alkalisoli (Prokaryotes > Bacteria > Actinomycetota > Ruania)
Projected from a reference pathway through KEGG orthologs, so not all of it need apply to this organism.

## Reactions
- UDP-glucose => UDP-glucuronate. UDP-glucose + H2O + 2 NAD+ <=> UDP-glucuronate + 2 NADH + 2 H+ (R00286, EC 1.1.1.22). Catalysed by UDPglucose 6-dehydrogenase: IM660_13910.
- UDP-N-acetyl-2-amino-2-deoxy-D-glucuronate => UDP-2-acetamido-2-deoxy-alpha-D-ribo-hex-3-uluronate. UDP-N-acetyl-2-amino-2-deoxy-D-glucuronate + NAD+ <=> UDP-2-acetamido-2-deoxy-alpha-D-ribo-hex-3-uluronate + NADH + H+ (R10140, EC 1.1.1.335). Catalysed by UDP-N-acetyl-2-amino-2-deoxyglucuronate dehydrogenase: IM660_02185, IM660_02195, IM660_11160.
- UDP-2-acetamido-3-amino-2,3-dideoxy-alpha-D-glucuronate => UDP-2,3-diacetamido-2,3-dideoxy-alpha-D-glucuronate. Acetyl-CoA + UDP-2-acetamido-3-amino-2,3-dideoxy-alpha-D-glucuronate <=> CoA + UDP-2,3-diacetamido-2,3-dideoxy-alpha-D-glucuronate (R10100, EC 2.3.1.201). Catalysed by UDP-2-acetamido-3-amino-2,3-dideoxy-glucuronate N-acetyltransferase: IM660_14140, IM660_13995.
- GDP-4-dehydro-6-deoxy-D-mannose => GDP-4-amino-4,6-dideoxy-alpha-D-mannose. GDP-4-amino-4,6-dideoxy-alpha-D-mannose + 2-Oxoglutarate <=> GDP-4-dehydro-6-deoxy-D-mannose + L-Glutamate (R10460, EC 2.6.1.102). Catalysed by perosamine synthetase: IM660_18655.
- UDP-N-acetyl-alpha-D-glucosamine <=> UDP-N-acetyl-D-mannosamine (R00420, EC 5.1.3.14). Catalysed by UDP-N-acetylglucosamine 2-epimerase (non-hydrolysing): wecB (IM660_13980), wecB (IM660_14080).
- D-Mannose 1-phosphate <=> GDP-mannose. GTP + D-Mannose 1-phosphate <=> Diphosphate + GDP-mannose (R00885, EC 2.7.7.13). Catalysed by mannose-1-phosphate guanylyltransferase: IM660_05510.
- D-Glucose 1-phosphate <=> UDP-glucose. UTP + D-Glucose 1-phosphate <=> Diphosphate + UDP-glucose (R00289, EC 2.7.7.9). Catalysed by UTP--glucose-1-phosphate uridylyltransferase: IM660_04385.
- N-Acetyl-alpha-D-glucosamine 1-phosphate => UDP-N-acetyl-alpha-D-glucosamine. UTP + N-Acetyl-alpha-D-glucosamine 1-phosphate <=> Diphosphate + UDP-N-acetyl-alpha-D-glucosamine (R00416, EC 2.7.7.23). Catalysed by bifunctional UDP-N-acetylglucosamine pyrophosphorylase / glucosamine-1-phosphate N-acetyltransferase: glmU (IM660_05090).

## Other genes on the map
- galE (IM660_16530): UDP-glucose 4-epimerase GalE [K01784; EC 5.1.3.2]
- galE (IM660_07275): UDP-glucose 4-epimerase GalE [K01784; EC 5.1.3.2]
- IM660_04245: hypothetical protein [K01809; EC 5.3.1.8]
- IM660_11510: class I mannose-6-phosphate isomerase [K01809; EC 5.3.1.8]
- manA (IM660_13955): mannose-6-phosphate isomerase, class I [K01809; EC 5.3.1.8]
- IM660_05640: phospho-sugar mutase [K01840; EC 5.4.2.8]
- IM660_13920: phosphomannomutase/phosphoglucomutase [K01840; EC 5.4.2.8]

## Compounds on the reference map, across all species
UDP-glucose; UDP-N-acetyl-alpha-D-glucosamine; UDP-alpha-D-galactose; D-Fructose 6-phosphate; GDP-mannose; D-Glucose 1-phosphate; CMP-N-acetylneuraminate; UDP-glucuronate; UDP-N-acetyl-D-galactosamine; N-Acetylneuraminate; D-Mannose 6-phosphate; GDP-L-fucose; CDP-glucose; UDP-D-galacturonate; D-Mannose 1-phosphate; N-Acetyl-D-mannosamine; dTDP-4-dehydro-beta-L-rhamnose; dTDP-glucose; UDP-N-acetyl-D-mannosamine; CDP-4-dehydro-6-deoxy-D-glucose; GDP-4-dehydro-6-deoxy-D-mannose; CDP-abequose; UDP-L-iduronate; GDP-6-deoxy-D-talose; GDP-6-deoxy-D-mannose; dTDP-6-deoxy-beta-L-talose; dTDP-L-rhamnose; CDP-3,6-dideoxy-D-glucose; CDP-3,6-dideoxy-D-mannose; UDP-alpha-D-galactofuranose; dTDP-4-amino-4,6-dideoxy-D-glucose; CDP-4-dehydro-3,6-dideoxy-D-glucose; dTDP-4-amino-4,6-dideoxy-D-galactose; N-Acetyl-alpha-D-glucosamine 1-phosphate; UDP-N-acetyl-2-amino-2-deoxy-D-glucuronate; UDP-2-acetamido-4-dehydro-2,6-dideoxyglucose; UDP-2-acetamido-4-amino-2,4,6-trideoxy-alpha-D-glucose; dTDP-4-acetamido-4,6-dideoxy-D-glucose; UDP-N-acetyl-D-mannosaminouronate; dTDP-D-fucose; dTDP-4-oxo-6-deoxy-D-glucose; dTDP-3-oxo-6-deoxy-D-glucose; dTDP-3-amino-3,6-dideoxy-D-glucose; UDP-N-acetyl-D-galactosaminuronic acid; CDP-4-dehydro-3,6-dideoxy-D-glucose epimer; CDP-ascarylose; UDP-2,3-diacetamido-2,3-dideoxy-alpha-D-glucuronate; UDP-2,3-diacetamido-2,3-dideoxy-alpha-D-mannuronate; UDP-2-acetamido-2,6-dideoxy-beta-L-arabino-hexos-4-ulose; dTDP-3-amino-3,6-dideoxy-alpha-D-galactopyranose; dTDP-3-dehydro-6-deoxy-alpha-D-galactopyranose; UDP-4-amino-4,6-dideoxy-N-acetyl-beta-L-altrosamine; UDP-2,4-bis(acetamido)-2,4,6-trideoxy-beta-L-altropyranose; 2,4-Bis(acetamido)-2,4,6-trideoxy-beta-L-altropyranose; Pseudaminic acid; CMP-pseudaminic acid; dTDP-3-acetamido-3,6-dideoxy-alpha-D-galactopyranose; UDP-2-acetamido-3-amino-2,3-dideoxy-alpha-D-glucuronate; UDP-2-acetamido-2-deoxy-alpha-D-ribo-hex-3-uluronate; dTDP-4-acetamido-4,6-dideoxy-alpha-D-galactose; GDP-4-dehydro-3,6-dideoxy-alpha-D-mannose; GDP-beta-L-colitose; GDP-4-amino-4,6-dideoxy-alpha-D-mannose; GDP-4-acetamido-4,6-dideoxy-alpha-D-mannose; dTDP-alpha-D-fucofuranose; UDP-2-acetamido-2,6-dideoxy-beta-L-talose; UDP-2-acetamido-2,6-dideoxy-beta-L-lyxo-4-hexulose; UDP-N-acetyl-beta-L-fucosamine; UDP-2-acetamido-2-deoxy-alpha-D-galacturonamide; UDP-2,3-dideoxy-2-acetamido-3-acetamidino-alpha-D-mannuronic acid; UDP-2-acetamido-4-(D-alanylamino)-2,4,6-trideoxy-alpha-D-glucopyranose; UDP-2-acetamido-4-(D-alanylamino)-2,4,6-trideoxy-alpha-D-mannopyranose; 2-Acetamido-4-(D-alanylamino)-2,4,6-trideoxy-D-mannopyranose; 5-N-Acetyl-7-N-(D-alanyl)-legionaminic acid; CMP-5-N-acetyl-7-N-(D-alanyl)-legionaminic acid; UDP-2,4-diacetamido-2,4,6-trideoxy-beta-L-idose; UDP-2,4-diacetamido-2,4,6-trideoxy-beta-L-gulose; 2,4-Diacetamido-2,4,6-trideoxy-beta-L-gulose; 5,7-Diacetamido-3,5,7,9-tetradeoxy-L-glycero-D-galacto-non-2-ulosonic acid; CMP-5,7-diacetamido-3,5,7,9-tetradeoxy-L-glycero-D-galacto-non-2-ulosonic acid; dTDP-3-acetamido-3,6-dideoxy-alpha-D-glucose; UDP-2-acetamido-2,6-dideoxy-beta-L-mannose; UDP-2-acetamido-2,6-dideoxy-beta-L-glucose; UDP-2-acetamido-2,6-dideoxy-alpha-D-galactose; UDP-2-acetamido-2,6-dideoxy-alpha-D-glucose; UDP-2,6-dideoxy-2-acetamidino-beta-L-galactose; UDP-4-amino-4,6-dideoxy-N-acetyl-beta-L-idosamine; GDP-N-formyl-alpha-D-perosamine; UDP-2-acetamido-4-amino-2,4,6-trideoxy-D-galactose; UDP-2-acetamido-2-deoxy-L-altruronic acid

This pathway is O-Antigen nucleotide sugar biosynthesis - Ruania alkalisoli.
KEGG pathway halt00541
Class: Metabolism > Glycan biosynthesis and metabolism

The O-antigen is a repetitive glycan polymer with a repeat unit of two to six sugar residues, and comprises the outermost and immunogenic domain of the lipopolysaccharide (map00540). Most of the sugar residues are derived from nucleotide sugars and the genes for their biosynthesis seem to be well conserved among Gram-negative bacterial species. They include UDP-sugars synthesized from Glc-1P via UDP-Glc or from GlcNAc-1P via UDP-GlcNAc, GDP-sugars synthesized from Fru-6P via GDP-Man, and dTDP-sugars and CDP-sugars synthesized from Glc-1P via dTDP-Glc and CDP-Glc, respectively. CMP-sugars are also synthesized from UDP-GlcNAc. The O-antigen nucleotide sugar biosynthesis genes often form gene clusters with glycosyltransferase genes and other processing genes such as for translocation and polymerization.

## Related pathways
- Amino sugar and nucleotide sugar metabolism
